Organism: Parvularcula dongshanensis. Proteins placed by automatic annotation (unreviewed entries).

Member: UDP-glucose 4-epimerase (EC 5.1.3.2). Genes: GGQ59_000725 (A0A840I1J8), GGQ59_001347 (A0A840I3I4)
  UDP-alpha-D-glucose = UDP-alpha-D-galactose [RHEA:22168]

Pathway: galactose metabolism (carbohydrate metabolism) in Parvularcula dongshanensis.
